L-glutamate biosynthesis II

Organism: Amborella trichopoda
Source: AmborellaCyc enzyme list, placed on PMN pathways by enzyme name (computationally predicted pathway/genome database)

Identifier: GLUTAMATE-SYN2-PWY
Pathway class: L-glutamate Biosynthesis
Evidence in the reference record: computational

Summary (from the reference record of this pathway):
Summary from MetaCyc: Glutamate is biosynthesized in the mitochondrion from the tricarboxylic acid (TCA) cycle intermediate α-ketoglutarate. As shown in this pathway, glutamate dehydrogenase NAD(P)+ produces glutamate by reductive amination of α-ketoglutarate with ammonia. Glutamate is a precursor of proline, ornithine, arginine and glutamine. Other reactions of glutamate biosynthesis are also found. In bacteria, glutamate dehydrogenase and glutamate synthase are both involved in ammonia assimilation. Glutamate synthase (NADPH) (see pathway glutamate biosynthesis I) is widespread in bacteria and is utilized at low concentrations of ammonia. Glutamate dehydrogenase (NADP+) (see pathway glutamate biosynthesis III) does not appear to operate when ammonia is scarce. In fungi and plants, glutamate synthase (NADH) is also involved in ammonia assimilation (see pathway glutamate biosynthesis IV). Plants and cyanobacteria [PMID 10898944] can use a ferredoxin-dependent glutamate synthase (see pathway glutamate biosynthesis V).

Steps:
1. NAD(P)H + 2-oxoglutarate + ammonium + H+ <=> NAD(P)+ + H2O + L-glutamate (EC 1.4.1.3; GLUTAMATE-DEHYDROGENASE-NADP+-RXN)
   enzyme: glutamate dehydrogenase, encoded by V1.0_SCAFFOLD00004.40, V1.0_SCAFFOLD00036.154, V1.0_SCAFFOLD00002.157

Genes (3): V1.0_SCAFFOLD00004.40, V1.0_SCAFFOLD00036.154, V1.0_SCAFFOLD00002.157
